[NiFe] hydrogenase maturation in Gluconacetobacter tumulicola

Class: Protein modification. Proteins placed by automatic annotation (unreviewed entries).

Member. Genes: hypF (HLH29_06170, A0A7W4JCK3)
  C-terminal L-cysteinyl-[HypE protein] + carbamoyl phosphate + ATP + H2O = C-terminal S-carboxamide-L-cysteinyl-[HypE protein] + AMP + phosphate + diphosphate + H(+) [RHEA:55636]
